Guanine degradation in Novosphingobium nitrogenifigens DSM 19370

Class: Purine metabolism. Proteins placed by automatic annotation (unreviewed entries).

Sub-pathway: xanthine from guanine
Step 1 of 1: guanine deaminase (EC 3.5.4.3). Genes: Y88_0374 (F1ZAP3)
  guanine + H2O + H(+) = xanthine + NH4(+) [RHEA:14665]
